One subsystem of KBase model GCF_001477625.1, a genome-scale metabolic model of Paucibacter sp. KCTC 42545: 5 reactions and 5 genes.
The model file names no subsystems; reactions are grouped by the subsystem or pathway that their identifiers have in BiGG, VMH, KEGG or MetaCyc, so a group may be only a fragment of its pathway.

1. 3-Hydroxy-L-kynurenine hydrolase, EC 3.7.1.3
   H2O + 3-Hydroxy-L-kynurenine → L-Alanine + H+ + 3-Hydroxyanthranilate  (cytosol)
   Genes: AT984_RS10515 and AT984_RS18800

2. 3-Hydroxyanthranilate:oxygen 3,4-oxidoreductase (decyclizing), EC 1.13.11.6
   O2 + 3-Hydroxyanthranilate → H+ + 2-Amino-3-carboxymuconate semialdehyde  (cytosol)
   Genes: AT984_RS19030

3. rxn02989
   2-Amino-3-carboxymuconate semialdehyde → H2O + Quinolinate  (cytosol)
   Genes: AT984_RS19030

4. L-tryptophan:oxygen 2,3-oxidoreductase (decyclizing), EC 1.13.11.11, 1.13.11.52
   O2 + L-Tryptophan → N-Formylkynurenine  (cytosol)
   Genes: AT984_RS10520

5. N-Formyl-L-kynurenine amidohydrolase, EC 3.5.1.9
   H2O + N-Formylkynurenine ⇌ Formate + H+ + L-Kynurenine  (cytosol)
   Genes: AT984_RS10510

Subsystem: Tryptophan metabolism